Pathway: DNA replication - Agrobacterium larrymoorei
KEGG pathway alf03030
Organism: Agrobacterium larrymoorei (Prokaryotes > Bacteria > Alphaproteobacteria > Agrobacterium)
Projected from a reference pathway through KEGG orthologs, so not all of it need apply to this organism.
Class: Genetic Information Processing > Replication and repair

[Genes]
* dnaQ (CFBP5473_01205): DNA polymerase III subunit epsilon [K02342; EC 2.7.7.7]
* CFBP5473_05650: DNA polymerase III subunit epsilon [K02342; EC 2.7.7.7]
* CFBP5473_22520: 3'-5' exonuclease [K02342; EC 2.7.7.7]
* dnaE (CFBP5473_09125): DNA polymerase III subunit alpha [K02337; EC 2.7.7.7]
* CFBP5473_00350: DNA polymerase III subunit gamma/tau [K02343; EC 2.7.7.7]
* CFBP5473_08060: DNA polymerase III subunit delta' [K02341; EC 2.7.7.7]
* CFBP5473_01440: DNA polymerase III subunit delta [K02340; EC 2.7.7.7]
* CFBP5473_09815: DNA polymerase III subunit chi [K02339; EC 2.7.7.7]
* CFBP5473_18360: DNA polymerase III subunit beta [K02338; EC 2.7.7.7]
* CFBP5473_09975: replicative DNA helicase [K02314; EC 5.6.2.3]
* CFBP5473_05145: DNA primase [K02316; EC 2.7.7.101]
* CFBP5473_07745: single-stranded DNA-binding protein [K03111]
* CFBP5473_16975: ribonuclease HI [K03469; EC 3.1.26.4]
* rnhA (CFBP5473_11785): ribonuclease HI [K03469; EC 3.1.26.4]
* CFBP5473_12190: ribonuclease HII [K03470; EC 3.1.26.4]
* polA (CFBP5473_00550): DNA polymerase I [K02335; EC 2.7.7.7]
* ligA (CFBP5473_05625): NAD-dependent DNA ligase LigA [K01972; EC 6.5.1.2]
